A KEGG organism pathway
Organism: Mannheimia pernigra 17CN0883 (Prokaryotes > Bacteria > other Gammaproteobacteria > Mannheimia)
The steps and any description are KEGG's general ones. This genome's genes are matched to them by orthology.

## Reactions
* 3-Oxopropanoate => Acetyl-CoA. 3-Oxopropanoate + CoA + NAD+ <=> Acetyl-CoA + CO2 + NADH + H+ (R00705, EC 1.2.1.18, 1.2.1.27). Catalysed by malonate-semialdehyde dehydrogenase (acetylating) / methylmalonate-semialdehyde dehydrogenase: HV560_03070.
* 3-Oxopropanoate => Acetyl-CoA. 3-Oxopropanoate + CoA + NADP+ <=> Acetyl-CoA + CO2 + NADPH + H+ (R00706, EC 1.2.1.18). Catalysed by malonate-semialdehyde dehydrogenase (acetylating) / methylmalonate-semialdehyde dehydrogenase: HV560_03070.
* (Z)-But-2-ene-1,2,3-tricarboxylate <=> (2S,3R)-3-Hydroxybutane-1,2,3-tricarboxylate. (2S,3R)-3-Hydroxybutane-1,2,3-tricarboxylate <=> (Z)-But-2-ene-1,2,3-tricarboxylate + H2O (R04425, EC 4.2.1.99). Catalysed by aconitate hydratase 2 / 2-methylisocitrate dehydratase: acnB (HV560_07615).
* Propanoyl phosphate <=> Propanoyl-CoA. Propanoyl-CoA + Orthophosphate <=> Propanoyl phosphate + CoA (R00921, EC 2.3.1.8). Catalysed by phosphate acetyltransferase: pta (HV560_07560).
* 2-Oxobutanoate <=> Propanoyl-CoA. 2-Oxobutanoate + CoA <=> Propanoyl-CoA + Formate (R06987, EC 2.3.1.54). Catalysed by formate C-acetyltransferase: pflB (HV560_05050).
* Enzyme N6-(dihydrolipoyl)lysine => Enzyme N6-(lipoyl)lysine. Enzyme N6-(dihydrolipoyl)lysine + NAD+ <=> Enzyme N6-(lipoyl)lysine + NADH + H+ (R07618, EC 1.8.1.4). Catalysed by dihydrolipoyl dehydrogenase: lpdA (HV560_09515).
* Propanoate <=> Propanoyl phosphate. ATP + Propanoate <=> ADP + Propanoyl phosphate (R01353, EC 2.7.2.1). Catalysed by acetate kinase: HV560_07565.
* Acetyl-CoA => Malonyl-CoA. ATP + Acetyl-CoA + HCO3- <=> ADP + Orthophosphate + Malonyl-CoA (R00742, EC 6.4.1.2). Catalysed by acetyl-CoA carboxylase, biotin carboxylase subunit: accC (HV560_01650); acetyl-CoA carboxylase carboxyl transferase subunit alpha: accA (HV560_01410); acetyl-CoA carboxylase carboxyl transferase subunit beta: accD (HV560_08030); acetyl-CoA carboxylase biotin carboxyl carrier protein: HV560_01645.
* (S)-Methylmalonate semialdehyde => Propanoyl-CoA. (S)-Methylmalonate semialdehyde + CoA + NAD+ <=> Propanoyl-CoA + CO2 + NADH + H+ (R00935, EC 1.2.1.27). Catalysed by malonate-semialdehyde dehydrogenase (acetylating) / methylmalonate-semialdehyde dehydrogenase: HV560_03070.
* Succinate <=> Succinyl-CoA. ATP + Succinate + CoA <=> ADP + Orthophosphate + Succinyl-CoA (R00405, EC 6.2.1.5). Catalysed by succinyl-CoA synthetase alpha subunit: sucD (HV560_07265); succinyl-CoA synthetase beta subunit: sucC (HV560_07270).
* Glycerone phosphate => Methylglyoxal. Glycerone phosphate <=> Methylglyoxal + Orthophosphate (R01016, EC 4.2.3.3). Catalysed by methylglyoxal synthase: HV560_03505.

This pathway is Propanoate metabolism - Mannheimia pernigra 17CN0883.
KEGG pathway mpeg00640
Class: Metabolism > Carbohydrate metabolism
